Phaseic acid biosynthesis

Organism: Coffea canephora
Source: Plant Reactome R-CCN-1119609; GO: phaseic acid biosynthetic process (GO:0010379)

Inferred computationally, by protein orthology, from the curated rice pathway; names of forms and residue numbers follow that pathway's proteins.

Parent pathway: Secondary metabolism

Steps:

Step 1. (+)-abscisic acid 8'-hydroxylase
ABA + NADPH + H+ + O2 → 8'-hydroxyabscisate + NADP+ + H2O
Compartment: cytosol
Catalyst: GSCOC_T00024390001, (+)-abscisic acid 8'-hydroxylase activity (EC 1.14.14.137)
Where:
  ABA = (+)-abscisate

Genes (1): GSCOC_T00024390001